Glutamate biosynthesis IV

Organism: Chara braunii
Source: Plant Reactome R-CBA-1119535; GO: L-glutamate biosynthetic process (GO:0097054)

Inferred computationally, by protein orthology, from the curated rice pathway; names of forms and residue numbers follow that pathway's proteins.

Part of: Amino acid biosynthesis

Steps:

Step 1: glutamate synthesis (NADH dependent) plastidic
Inputs: NADH + H+ + L-Gln + 2OG
Outputs: NAD+ + 2 L-Glu
Location: plastid stroma
Catalyst: glutamate synthase (NADH), glutamate synthase (NADH) activity (EC 1.4.1.14)
Where:
  L-Gln = L-glutamine zwitterion
  2OG = 2-oxoglutarate(2-)
  L-Glu = L-glutamate(1-)
  glutamate synthase (NADH) = any of Homologues of glutamate synthase 1 (NADH) (LOC_OS01G48960), Homologues of glutamate synthase 2 (NADH) (LOC_Os05g48200)
  Homologues of glutamate synthase 1 (NADH) (LOC_OS01G48960) = any of CBR_g31844, CBR_g18711, CBR_g18718
  Homologues of glutamate synthase 2 (NADH) (LOC_Os05g48200) = any of CBR_g31844, CBR_g18711, CBR_g18718
Follows, from another pathway: Formation of L-Gln from L-Glu in cytosol (in Glutamine biosynthesis I)

Members (3): CBR_g18711, CBR_g18718, CBR_g31844